RNA processing > messenger ribonucleoparticle (mRNP) export > TREX/THO mRNP trafficking complex > UAP56-associated mRNA export factor (MOS11)
Eucalyptus grandis, MapMan bin assignment (PLAZA 5.0)

Identifier: 16.10.1.4
Parent bin: RNA processing > messenger ribonucleoparticle (mRNP) export > TREX/THO mRNP trafficking complex

Genes assigned to this bin (2):
- LOC104426518 (protein MODIFIER OF SNC1 11)
- LOC104436040 (protein MODIFIER OF SNC1 11)
